# Fatty Acid Elongation (Saturated) (SMP0390287, PW399437)

Organism: Halococcus morrhuae DSM 1307
Category: Metabolite Pathway / Metabolic
Propagated by homology from SMP0000819

## Summary
The fatty acid elongation pathway shows an elongation cycle of an acyl-ACP chain by adding two carbons. Acetoacetyl-acp is produced from interaction of 3-oxoacyl-acp synthase 3 with malonyl-acp and Acetyl-CoA, and then Acetoacetyl-acp produce a 3-oxoacyl acp spontaneously. 3-oxoacyl acp will undergo the cycles of the elongation. The first step is converting the oxoacyl acp into a (3R) 3-hydroxyacyl(acp) through a 3-oxoacyl[acp] reductase.This second step converts the hydroxyacyl into a trans 2 enoyl acp through a protein complex conformed of a hydroxomyristoyl dehydratase and a hydroxydecanoyl dehydratase. The third step can be reached through two different reactions with a enoyl-acp reductase, involving NADPH or NADH. This leads to the production of a 2,3,4-saturated fatty acyl acp. For the final step the 2,3,4 fatty acyl acp is turned into a oxoacyl acp through a 3-oxoacyl acp synthase protein complex. The products of multiple of the elongation cycle are phospholipids, lipoproteins (saturated fatty acids), lauric and other fatty acid-containing compounds.

## Reactions among these elements
1. Acetyl-CoA + Hydrogen carbonate + Adenosine triphosphate => Adenosine diphosphate + Phosphate + Hydrogen Ion + Malonyl-CoA; catalyst: acetyl-CoA carboxylase, Acetyl-CoA carboxylase

## Proteins
Acetyl-CoA carboxylase; Reductase; Enoyl-CoA Hydratase; Pyruvate dehydrogenase

## Genes in the diagram
C448_12146, C448_15194, C448_11506

## Compounds and other labels in the diagram
(3R)-3-Hydroxyacyl-[acyl-carrier protein] ; 2,3,4-saturated fatty acyl-[acp] ; 3-Oxoacyl-[acyl-carrier protein]; acetoacetyl-[acp]; Acetyl-CoA; Adenosine diphosphate; Adenosine triphosphate; a holo-[acyl-carrier protein]; a malonyl-[acp]; Carbon dioxide; Coenzyme A; Fatty acid; Hydrogen carbonate; Hydrogen Ion; Malonyl-CoA; NAD; NADH; NADP; NADPH; Phosphate; trans-2-enoyl-[acyl-carrier protein]; Water